Gluconeogenesis in Natrinema zhouii

Class: Carbohydrate biosynthesis. Proteins placed by automatic annotation (unreviewed entries).

Member: pyruvate, water dikinase (EC 2.7.9.2). Genes: ppsA (HYG81_17680, A0A7D6GUP9)
  pyruvate + ATP + H2O = phosphoenolpyruvate + AMP + phosphate + 2 H(+) [RHEA:11364]
Member: glucose-6-phosphate isomerase (EC 5.3.1.9). Genes: pgi (HYG81_12145, A0A7D6GIZ2)
  alpha-D-glucose 6-phosphate = beta-D-fructose 6-phosphate [RHEA:11816]
Member: triose-phosphate isomerase (EC 5.3.1.1). Genes: tpiA (HYG81_00860, A0A7D6GW53)
  D-glyceraldehyde 3-phosphate = dihydroxyacetone phosphate [RHEA:18585]
Member: phosphoenolpyruvate carboxykinase (ATP) (EC 4.1.1.49). Genes: HYG81_18015 (A0A7D6H2R3)
  oxaloacetate + ATP = phosphoenolpyruvate + ADP + CO2 [RHEA:18617]
